A KEGG organism pathway
Organism: Patiria miniata (bat star) (Eukaryotes > Animals > other Deuterostomes > Echinoderms)
The steps and any description are KEGG's general ones. This genome's genes are matched to them by orthology.
Only part of this genome's gene assignments is listed here.

Reactions:
(GlcA)2 (GlcN)1 (GlcNAc)1 (LIdoA)1 (S)3 => (GlcA)2 (GlcN)1 (GlcNAc)1 (S)3. G13035 + H2O <=> G13036 + L-Iduronic acid (R07813, EC 3.2.1.76). Catalysed by L-iduronidase: 119735037.
(GlcA)2 (GlcN)1 (GlcNAc)1 (S)2 => (GlcA)2 (GlcNAc)2 (S)2. Acetyl-CoA + G13037 <=> CoA + G13038 (R07815, EC 2.3.1.78). Catalysed by heparan-alpha-glucosaminide N-acetyltransferase: hgsnat (119732389).
(GalNAc)2 (GlcA)1 (LIdoA)1 (S)2 => (GalNAc)2 (GlcA)1 (S)2. G13042 + H2O <=> G12336 + L-Iduronic acid (R07822, EC 3.2.1.76). Catalysed by L-iduronidase: 119735037.

This pathway is Glycosaminoglycan degradation - Patiria miniata (bat star).
KEGG pathway pmin00531
Class: Metabolism > Glycan biosynthesis and metabolism
